Organism: Populus trichocarpa
Source: MapMan bin assignment (PLAZA 5.0)

Genes assigned to this bin (4):
- LOC7456362 (bifunctional dihydrofolate reductase-thymidylate synthase 1)
- LOC7470002 (bifunctional dihydrofolate reductase-thymidylate synthase 1)
- LOC7477628 (bifunctional dihydrofolate reductase-thymidylate synthase)
- Potri.005G230700

MapMan bin: Coenzyme metabolism > tetrahydrofolate metabolism > dihydrofolate reductase
Identifier: 7.5.5
Parent bin: Coenzyme metabolism > tetrahydrofolate metabolism
